Urate degradation in Gillisella terrae

Class: Purine metabolism. Proteins placed by automatic annotation (unreviewed entries).

Sub-pathway: (S)-allantoin from urate
Step 3 of 3: 2-oxo-4-hydroxy-4-carboxy-5-ureidoimidazoline decarboxylase (EC 4.1.1.97). Genes: uraD (E6C51_00905, A0A4S4A5D5)
  5-hydroxy-2-oxo-4-ureido-2,5-dihydro-1H-imidazole-5-carboxylate + H(+) = (S)-allantoin + CO2 [RHEA:26301]
